# 676721228 targets

Organism: Sisymbrium irio
Source: PlantRegMap
Method: promoter scan with the factor's binding motif, no further support

Genes with the motif in their promoter (646):
676695262, 676695374, 676695486, 676695488, 676695728, 676695754, 676695760, 676695794, 676695960, 676695966, 676696052, 676696064, 676696144, 676696178, 676696292, 676696304, 676696310, 676696356, 676696358, 676696504, 676696520, 676696576, 676696598, 676696746, 676696824,
676696918, 676696928, 676696962, 676697068, 676697332, 676697396, 676697518, 676697570, 676697810, 676697834, 676697916, 676697934, 676697946, 676697960, 676698024, 676698054, 676698234, 676698792, 676698888, 676698892, 676698974, 676699074, 676699122, 676699128, 676699144,
676699300, 676699566, 676699584, 676699680, 676699820, 676699872, 676700034, 676700294, 676700312, 676700438, 676700478, 676700530, 676700672, 676700710, 676700796, 676700968, 676701036, 676701070, 676701362, 676701364, 676701438, 676701588, 676701662, 676701678, 676701894,
676701904, 676701954, 676702018, 676702020, 676702030, 676702040, 676702080, 676702304, 676702502, 676702570, 676702572, 676702690, 676702966, 676703072, 676703126, 676703210, 676703252, 676703422, 676703770, 676703808, 676704384, 676704472, 676704526, 676704588, 676704718,
676704836, 676704856, 676704858, 676705112, 676705422, 676705446, 676705470, 676705494, 676705572, 676705666, 676705704, 676705754, 676705814, 676705816, 676705890, 676705928, 676706226, 676706258, 676706580, 676706726, 676706908, 676707010, 676707074, 676707076, 676707118,
676707262, 676707482, 676707508, 676707580, 676707700, 676707824, 676707966, 676708188, 676708638, 676709102, 676709152, 676709390, 676709536, 676709576, 676709646, 676709764, 676710264, 676710344, 676710544, 676710652, 676710912, 676711480, 676711684, 676711870, 676711894,
676712018, 676712034, 676712232, 676712314, 676712320, 676712428, 676712650, 676713024, 676713240, 676713334, 676713490, 676713532, 676713738, 676713948, 676714530, 676714772, 676714838, 676714906, 676715088, 676715458, 676715486, 676715606, 676715608, 676716050, 676716442,
676716602, 676716624, 676716820, 676716918, 676717102, 676717340, 676717462, 676717470, 676717512, 676717534, 676717626, 676717928, 676717978, 676718126, 676718242, 676718368, 676718372, 676718382, 676718546, 676718580, 676719240, 676719452, 676719706, 676719838, 676719916,
676720000, 676720152, 676720238, 676720374, 676720522, 676720674, 676720726, 676720866, 676721430, 676721492, 676721518, 676721890, 676721986, 676722124, 676722382, 676722598, 676722780, 676722984, 676723422, 676723692, 676723694, 676723816, 676723884, 676723936, 676724858,
676725000, 676725096, 676725126, 676725198, 676725202, 676725342, 676725408, 676725578, 676725580, 676725880, 676726314, 676726350, 676726370, 676727070, 676727142, 676727330, 676727522, 676727550, 676727680, 676727954, 676728052, 676728164, 676728536, 676728850, 676729110,
676729208, 676729388, 676729390, 676729392, 676729720, 676729984, 676730048, 676730174, 676730254, 676730332, 676730342, 676730374, 676730498, 676730944, 676731278, 676731286, 676731330, 676731540, 676731674, 676731810, 676731856, 676731882, 676731900, 676732050, 676732212,
676732906, 676733410, 676733790, 676733806, 676733808, 676734248, 676734284, 676734550, 676734622, 676735042, 676735050, 676735088, 676735194, 676735264, 676735314, 676735356, 676735666, 676736002, 676736050, 676736318, 676736342, 676736344, 676736412, 676736764, 676737050,
676737208, 676737308, 676737310, 676737504, 676737984, 676738020, 676738372, 676738850, 676738874, 676738944, 676738970, 676738982, 676738984, 676739190, 676739238, 676739608, 676739610, 676739642, 676739870, 676740082, 676740226, 676740624, 676741016, 676741722, 676742116,
676742398, 676742486, 676742574, 676742576, 676742630, 676742632, 676743212, 676743510, 676743512, 676743524, 676743656, 676744138, 676744264, 676744314, 676744516, 676744724, 676744790, 676744968, 676744994, 676745224, 676745244, 676745370, 676745490, 676745514, 676745584,
676745856, 676745860, 676746200, 676746202, 676746284, 676746654, 676747060, 676747062, 676747066, 676747162, 676747282, 676747290, 676747494, 676747630, 676747640, 676747810, 676747862, 676748182, 676748282, 676748528, 676748658, 676748986, 676749014, 676749416, 676749448,
676749572, 676749642, 676749774, 676749856, 676749908, 676749910, 676749952, 676749958, 676750158, 676750208, 676750350, 676750520, 676750894, 676750898, 676751194, 676751568, 676751716, 676751814, 676752168, 676752384, 676752430, 676752616, 676752710, 676752970, 676753288,
676753570, 676753706, 676754212, 676754378, 676755036, 676755320, 676755340, 676755666, 676755888, 676755896, 676756092, 676756382, 676756460, 676756582, 676756640, 676756676, 676756804, 676756928, 676756930, 676757054, 676757292, 676757464, 676757786, 676757846, 676758194,
676758372, 676758376, 676758886, 676758888, 676759160, 676759378, 676759380, 676759568, 676759630, 676759824, 676759904, 676760058, 676760214, 676760218, 676760228, 676760244, 676760476, 676760710, 676760794, 676761324, 676761376, 676761478, 676761902, 676762350, 676762364,
676762366, 676762698, 676763018, 676763184, 676763200, 676763562, 676763668, 676763686, 676764072, 676764238, 676764672, 676765060, 676765082, 676765106, 676765108, 676765164, 676765232, 676765356, 676765396, 676765858, 676766072, 676766600, 676766622, 676766972, 676767046,
676767070, 676767250, 676767268, 676767314, 676767700, 676767772, 676767792, 676768078, 676768164, 676768486, 676768974, 676769204, 676769206, 676769272, 676769676, 676769742, 676769818, 676769820, 676769944, 676770218, 676770236, 676770274, 676770448, 676770522, 676770532,
676770918, 676771034, 676771096, 676771466, 676771806, 676771838, 676771968, 676772052, 676772076, 676772288, 676772366, 676772458, 676772810, 676772964, 676773128, 676773224, 676773338, 676773430, 676773544, 676773730, 676774022, 676774380, 676774382, 676774672, 676774866,
676774902, 676775400, 676775688, 676775996, 676776110, 676776764, 676776768, 676776770, 676776872, 676777050, 676777146, 676777420, 676777606, 676777660, 676778172, 676778200, 676778240, 676778258, 676778312, 676778328, 676778760, 676778812, 676778918, 676778950, 676779036,
676779090, 676779124, 676779216, 676779244, 676779470, 676779594, 676779680, 676779884, 676779962, 676780060, 676780474, 676780542, 676780584, 676780586, 676780800, 676781024, 676781026, 676781204, 676781290, 676781336, 676781342, 676781516, 676781786, 676781972, 676782232,
676782440, 676782550, 676783342, 676783500, 676784068, 676784474, 676784670, 676784784, 676784862, 676784882, 676784922, 676785222, 676785452, 676785454, 676785528, 676785556, 676785854, 676785992, 676786392, 676786732, 676787490, 676787614, 676787638, 676787768, 676787954,
676788284, 676788446, 676788512, 676788642, 676788724, 676788766, 676789004, 676789402, 676789606, 676789692, 676789696, 676790084, 676790196, 676790198, 676790570, 676790650, 676790738, 676790798, 676790808, 676790810, 676790848, 676791232, 676791234, 676791298, 676791354,
676791574, 676791582, 676791770, 676792172, 676793104, 676793132, 676793200, 676793208, 676793274, 676793276, 676793716, 676793908, 676793910, 676794242, 676794264, 676794330, 676794620, 676794682, 676794708, 676794908, 676795040
